5-methoxycarbonylmethyl-2-thiouridine-tRNA biosynthesis in Aspergillus novofumigatus IBT 16806

Class: tRNA modification. Proteins placed by automatic annotation (unreviewed entries).

Member: molybdopterin-synthase adenylyltransferase (EC 2.7.7.80); molybdopterin synthase sulfurtransferase (EC 2.8.1.11). Genes: uba4 (P174DRAFT_364301, A0A2I1CI73)
  [molybdopterin-synthase sulfur-carrier protein]-C-terminal Gly-Gly + ATP + H(+) = [molybdopterin-synthase sulfur-carrier protein]-C-terminal Gly-Gly-AMP + diphosphate [RHEA:43616]
  [molybdopterin-synthase sulfur-carrier protein]-C-terminal Gly-Gly-AMP + S-sulfanyl-L-cysteinyl-[cysteine desulfurase] + AH2 = [molybdopterin-synthase sulfur-carrier protein]-C-terminal-Gly-aminoethanethioate + L-cysteinyl-[cysteine desulfurase] + A + AMP + 2 H(+) [RHEA:48612]
Member: tRNA carboxymethyluridine synthase (EC 2.3.1.311). Genes: P174DRAFT_438627 (A0A2I1CGR2)
  uridine(34) in tRNA + acetyl-CoA + S-adenosyl-L-methionine + H2O = 5-(carboxymethyl)uridine(34) in tRNA + 5'-deoxyadenosine + L-methionine + CoA + 2 H(+) [RHEA:61020]
Other members. Genes: P174DRAFT_514130 (A0A2I1C274), P174DRAFT_391761 (A0A2I1C692), NCS6 (P174DRAFT_442149, A0A2I1CB43), P174DRAFT_145487 (A0A2I1CDT1), URM1 (P174DRAFT_387483, A0A2I1CDU5), P174DRAFT_459385 (A0A2I1CE38), P174DRAFT_510420 (A0A2I1CIE4), NCS2 (P174DRAFT_418482, A0A2I1CIV6)
